# Vitamin digestion and absorption - Penicillium psychrofluorescens
KEGG pathway ppsf04977
Organism: Penicillium psychrofluorescens (Eukaryotes > Fungi > Ascomycetes > Eurotiomycetes)
Derived from the reference map by orthology, which does not show that the pathway is active here.
Only part of this genome's gene assignments is listed here.
Class: Organismal Systems > Digestive system

[Genes]
  PFLUO_LOCUS6238 (300792272): ATP-binding cassette, subfamily C (CFTR/MRP), member 1 [K05665; EC 7.6.2.3]
  PFLUO_LOCUS3043 (300788724): LMBR1 domain-containing protein 1 [K14617]
